# Amino sugar and nucleotide sugar metabolism - Macrococcus equi
KEGG pathway maeq00520
Organism: Macrococcus equi (Prokaryotes > Bacteria > Bacilli > Macrococcus)
The steps and any description are KEGG's general ones. This genome's genes are matched to them by orthology.
Only part of this genome's gene assignments is listed here.
Class: Metabolism > Glycan biosynthesis and metabolism

## UDP-MurNAc biosynthesis, Fru-6P => UDP-MurNAc (module M00995, complete in this genome)
(1) D-Fructose 6-phosphate => D-Glucosamine 6-phosphate. L-Glutamine + D-Fructose 6-phosphate <=> L-Glutamate + D-Glucosamine 6-phosphate (R00768, EC 2.6.1.16). Catalysed by glutamine---fructose-6-phosphate transaminase (isomerizing): glmS (ACMGE4_08870).
(2) D-Glucosamine 6-phosphate <=> alpha-D-Glucosamine 1-phosphate. Reaction R02060.
(3) alpha-D-Glucosamine 1-phosphate => N-Acetyl-alpha-D-glucosamine 1-phosphate. Acetyl-CoA + alpha-D-Glucosamine 1-phosphate <=> CoA + N-Acetyl-alpha-D-glucosamine 1-phosphate (R05332, EC 2.3.1.157). Catalysed by bifunctional UDP-N-acetylglucosamine pyrophosphorylase / glucosamine-1-phosphate N-acetyltransferase: glmU (ACMGE4_11640).
(4) N-Acetyl-alpha-D-glucosamine 1-phosphate => UDP-N-acetyl-alpha-D-glucosamine. UTP + N-Acetyl-alpha-D-glucosamine 1-phosphate <=> Diphosphate + UDP-N-acetyl-alpha-D-glucosamine (R00416, EC 2.7.7.23). Catalysed by bifunctional UDP-N-acetylglucosamine pyrophosphorylase / glucosamine-1-phosphate N-acetyltransferase: glmU.
(5) UDP-N-acetyl-alpha-D-glucosamine => UDP-N-acetyl-3-(1-carboxyvinyl)-D-glucosamine. Reaction R00660.
(6) UDP-N-acetyl-3-(1-carboxyvinyl)-D-glucosamine => UDP-N-acetylmuramate. UDP-N-acetylmuramate + NAD+ <=> UDP-N-acetyl-3-(1-carboxyvinyl)-D-glucosamine + NADH + H+ (R03191, EC 1.3.1.98). Catalysed by UDP-N-acetylmuramate dehydrogenase: murB (ACMGE4_07745). Alternatively: UDP-N-acetylmuramate + NADP+ <=> UDP-N-acetyl-3-(1-carboxyvinyl)-D-glucosamine + NADPH + H+ (R03192, EC 1.3.1.98). Catalysed by UDP-N-acetylmuramate dehydrogenase: murB.

## Further reactions
  D-Glucose 1-phosphate <=> UDP-glucose. UTP + D-Glucose 1-phosphate <=> Diphosphate + UDP-glucose (R00289, EC 2.7.7.9). Catalysed by UTP--glucose-1-phosphate uridylyltransferase: galU (ACMGE4_06940).
  UDP-glucose <=> UDP-alpha-D-galactose (R00291, EC 5.1.3.2). Catalysed by UDP-glucose 4-epimerase: galE (ACMGE4_08975).
  UDP-N-acetyl-alpha-D-glucosamine <=> UDP-N-acetyl-D-mannosamine (R00420, EC 5.1.3.14). Catalysed by UDP-N-acetylglucosamine 2-epimerase (non-hydrolysing): wecB (ACMGE4_00345).
  N-Acetyl-D-glucosamine 6-phosphate => D-Glucosamine 6-phosphate. N-Acetyl-D-glucosamine 6-phosphate + H2O <=> D-Glucosamine 6-phosphate + Acetate (R02059, EC 3.5.1.25). Catalysed by N-acetylglucosamine-6-phosphate deacetylase: nagA (ACMGE4_01635).
  N-Acetyl-D-glucosamine => N-Acetyl-D-glucosamine 6-phosphate. Protein N(pi)-phospho-L-histidine + N-Acetyl-D-glucosamine <=> Protein histidine + N-Acetyl-D-glucosamine 6-phosphate (R05199, EC 2.7.1.193). Catalysed by N-acetylglucosamine PTS system EIICBA or EIICB component: nagE (ACMGE4_02645).
  D-Glucose 1-phosphate <=> ADP-glucose. ATP + D-Glucose 1-phosphate <=> Diphosphate + ADP-glucose (R00948, EC 2.7.7.27). Catalysed by glucose-1-phosphate adenylyltransferase: ACMGE4_06130.
  D-Glucose => alpha-D-Glucose 6-phosphate. Protein N(pi)-phospho-L-histidine + D-Glucose <=> Protein histidine + alpha-D-Glucose 6-phosphate (R02738, EC 2.7.1.199). Catalysed by glucose PTS system EIICBA or EIICB component: ptsG (ACMGE4_04910).

## Modules complete in this genome
  UDP-Glc biosynthesis, Glc => UDP-Glc (M00549)
  UDP-GlcNAc biosynthesis, prokaryotes, Fru-6P => UDP-GlcNAc (M00909)
  UDP-MurNAc biosynthesis, Fru-6P => UDP-MurNAc (M00995)
